Phenylalanine, tyrosine and tryptophan biosynthesis - Tenericutes bacterium MZ-XQ
KEGG pathway tbz00400
Organism: Tenericutes bacterium MZ-XQ (Prokaryotes > Bacteria > Mycoplasmatota > unclassified Tenericutes)
The steps and any description are KEGG's general ones. This genome's genes are matched to them by orthology.
Class: Metabolism > Amino acid metabolism

Shikimate pathway, phosphoenolpyruvate + erythrose-4P => chorismate (module M00022, partly present)
1. Phosphoenolpyruvate + D-Erythrose 4-phosphate => 2-Dehydro-3-deoxy-D-arabino-heptonate 7-phosphate. Phosphoenolpyruvate + D-Erythrose 4-phosphate + H2O <=> 2-Dehydro-3-deoxy-D-arabino-heptonate 7-phosphate + Orthophosphate (R01826, EC 2.5.1.54). Catalysed by 3-deoxy-7-phosphoheptulonate synthase: BK011_04950.
2. 2-Dehydro-3-deoxy-D-arabino-heptonate 7-phosphate => 3-Dehydroquinate. 2-Dehydro-3-deoxy-D-arabino-heptonate 7-phosphate <=> 3-Dehydroquinate + Orthophosphate (R03083, EC 4.2.3.4). Catalysed by 3-dehydroquinate synthase: BK011_04940.
3. 3-Dehydroquinate <=> 3-Dehydroshikimate. 3-Dehydroquinate <=> 3-Dehydroshikimate + H2O (R03084, EC 4.2.1.10). Catalysed by 3-dehydroquinate dehydratase II: BK011_04075.
4. 3-Dehydroshikimate <=> Shikimate. Reaction R02413. No gene is listed for this step.
5. Shikimate => Shikimate 3-phosphate. ATP + Shikimate <=> ADP + Shikimate 3-phosphate (R02412, EC 2.7.1.71). Catalysed by shikimate kinase: BK011_04080.
6. Shikimate 3-phosphate <=> 5-O-(1-Carboxyvinyl)-3-phosphoshikimate. Phosphoenolpyruvate + Shikimate 3-phosphate <=> Orthophosphate + 5-O-(1-Carboxyvinyl)-3-phosphoshikimate (R03460, EC 2.5.1.19). Catalysed by 3-phosphoshikimate 1-carboxyvinyltransferase: BK011_04935.
7. 5-O-(1-Carboxyvinyl)-3-phosphoshikimate => Chorismate. 5-O-(1-Carboxyvinyl)-3-phosphoshikimate <=> Chorismate + Orthophosphate (R01714, EC 4.2.3.5). Catalysed by chorismate synthase: BK011_04920.

Further reactions
* Indoleglycerol phosphate <=> L-Tryptophan. L-Serine + Indoleglycerol phosphate <=> L-Tryptophan + D-Glyceraldehyde 3-phosphate + H2O (R02722, EC 4.2.1.20). Catalysed by tryptophan synthase beta chain: BK011_07675.
* Prephenate => Phenylpyruvate. Prephenate <=> Phenylpyruvate + H2O + CO2 (R01373, EC 4.2.1.51). Catalysed by prephenate dehydratase: BK011_09780.
* Phenylpyruvate <=> L-Phenylalanine. L-Phenylalanine + 2-Oxoglutarate <=> Phenylpyruvate + L-Glutamate (R00694, EC 2.6.1.9). Catalysed by histidinol-phosphate aminotransferase: BK011_09605.
* Prephenate <=> 3-(4-Hydroxyphenyl)pyruvate. Prephenate + NAD+ <=> 3-(4-Hydroxyphenyl)pyruvate + CO2 + NADH + H+ (R01728, EC 1.3.1.12). Catalysed by prephenate dehydrogenase: BK011_04945.
* 3-(4-Hydroxyphenyl)pyruvate <=> L-Tyrosine. L-Tyrosine + 2-Oxoglutarate <=> 3-(4-Hydroxyphenyl)pyruvate + L-Glutamate (R00734, EC 2.6.1.9). Catalysed by histidinol-phosphate aminotransferase: BK011_09605.
* L-Arogenate => L-Phenylalanine. L-Arogenate <=> L-Phenylalanine + H2O + CO2 (R00691, EC 4.2.1.51). Catalysed by prephenate dehydratase: BK011_09780.
* Indoleglycerol phosphate <=> Indole. Indoleglycerol phosphate <=> Indole + D-Glyceraldehyde 3-phosphate (R02340, EC 4.2.1.20). Catalysed by tryptophan synthase beta chain: BK011_07675.
* Indole => L-Tryptophan. L-Serine + Indole <=> L-Tryptophan + H2O (R00674, EC 4.2.1.20). Catalysed by tryptophan synthase beta chain: BK011_07675.
